Clusters of the STRING functional association network
Organism: Aspergillus nidulans FGSC A4

Glutamine family amino acid metabolic process, and Penicillin and cephalosporin biosynthesis: ANIA_05817, ANIA_06775, ANIA_03965, ANIA_03897, ANIA_03846, ANIA_08770, ANIA_10913, ANIA_02914, ANIA_10333, ANIA_01883, ANIA_01150, ANIA_00687, ANIA_07387, pyrABCN, ipnA, argB, prnB, penDE, acvA, agaA, ANIA_09279, ANIA_09278, ANIA_09277, ANIA_08238, ANIA_08231, ornA, ANIA_07669, ANIA_07488, ANIA_06930, ANIA_06869, ANIA_06025, ANIA_06022, arg2, ANIA_05799, AN5749, ANIA_04355, ANIA_02851, prnD, ANIA_01729, ANIA_01583, otaA, prnC
Arginine metabolic process, and Penicillin and cephalosporin biosynthesis: ANIA_06775, ANIA_03965, ANIA_03897, ANIA_03846, ANIA_08770, ANIA_10913, ANIA_02914, ANIA_10333, ANIA_01883, ANIA_01150, ANIA_00687, pyrABCN, ipnA, argB, penDE, acvA, agaA, ANIA_08231, ornA, ANIA_07669, ANIA_07488, ANIA_06869, arg2, AN5749, ANIA_01583, otaA
Arginine metabolic process, and Polyamine biosynthetic process: ANIA_03965, ANIA_03897, ANIA_03846, ANIA_08770, ANIA_10913, ANIA_02914, ANIA_10333, ANIA_01883, ANIA_01150, ANIA_00687, pyrABCN, argB, agaA, ANIA_08231, ornA, ANIA_07669, ANIA_07488, ANIA_06869, arg2, AN5749, otaA
Arginine metabolic process, and Spermidine metabolic process: ANIA_03965, ANIA_03846, ANIA_08770, ANIA_10913, ANIA_02914, ANIA_01883, ANIA_01150, ANIA_00687, pyrABCN, argB, agaA, ANIA_08231, ornA, arg2, AN5749, otaA
Arginine biosynthetic process, and MGS-like domain: ANIA_08770, ANIA_10913, ANIA_02914, ANIA_01883, ANIA_01150, pyrABCN, argB, ornA, arg2, AN5749
Arginine biosynthetic process: ANIA_08770, ANIA_02914, ANIA_01883, ornA, arg2
Arginase activity, and Spermidine metabolic process: ANIA_03965, ANIA_03846, ANIA_00687, agaA, ANIA_08231, otaA
Proline metabolic process: ANIA_05817, ANIA_07387, ANIA_09279, ANIA_09278, ANIA_09277, ANIA_06025, ANIA_06022, ANIA_05799, ANIA_04355, ANIA_02851
Carbapenem biosynthesis, and 1-pyrroline-5-carboxylate dehydrogenase activity: ANIA_05817, ANIA_09278, ANIA_09277, ANIA_06022, ANIA_05799
Mixed, incl. Alanine, aspartate and glutamate metabolism, and Hydantoinase B/oxoprolinase: ANIA_10837, ANIA_11067, ANIA_05134, ANIA_10210, gdhA, ANIA_09327, ANIA_09324, ANIA_08754, ANIA_08169, ANIA_07451, ANIA_07367, ANIA_07278, ANIA_06812, ANIA_06654, ANIA_05999, ANIA_05652, ANIA_05447, ANIA_05037, ANIA_04401, ANIA_04054, ANIA_03972, ANIA_03355, ANIA_03141, ANIA_02834, ANIA_02829, ANIA_01891, ANIA_00499, ANIA_00300, ANIA_00200, ANIA_00009, glnA
Alanine, aspartate and glutamate metabolism, and Hydantoinase B/oxoprolinase: ANIA_10837, ANIA_05134, gdhA, ANIA_09327, ANIA_08754, ANIA_08169, ANIA_07451, ANIA_07367, ANIA_07278, ANIA_06812, ANIA_06654, ANIA_05999, ANIA_05652, ANIA_05447, ANIA_04401, ANIA_04054, ANIA_03972, ANIA_03355, ANIA_03141, ANIA_02834, ANIA_01891, ANIA_00499, ANIA_00300, ANIA_00200, ANIA_00009, glnA
Alanine, aspartate and glutamate metabolism, and Hydantoinase B/oxoprolinase: ANIA_05134, gdhA, ANIA_08754, ANIA_07451, ANIA_07367, ANIA_07278, ANIA_06812, ANIA_05652, ANIA_05447, ANIA_04401, ANIA_04054, ANIA_03972, ANIA_03355, ANIA_01891, ANIA_00300, ANIA_00009, glnA
Oxidoreductase activity, acting on the CH-NH2 group of donors, NAD or NADP as acceptor, and Hydantoinase B/oxoprolinase: ANIA_05134, gdhA, ANIA_07451, ANIA_07278, ANIA_05652, ANIA_05447, ANIA_04054, ANIA_03972, ANIA_00009, glnA
Oxidoreductase activity, acting on the CH-NH2 group of donors, NAD or NADP as acceptor, and Glutamate decarboxylase: ANIA_05134, gdhA, ANIA_07451, ANIA_05447, glnA
Asparagine metabolic process, and Nitrilase/Cyanide hydratase: ANIA_08754, ANIA_07367, ANIA_06812, ANIA_04401, ANIA_03355, ANIA_01891, ANIA_00300
Mixed, incl. Ammonia ligase activity, and L-asparaginase, C-terminal: ANIA_10837, ANIA_08169, ANIA_06654, ANIA_05999, ANIA_03141, ANIA_00499
Mixed, incl. PAN complex, and poly(U) RNA binding: ANIA_08925, ANIA_08289, ANIA_05718, pab1, pan2, pan3
Mixed, incl. O2/CO2 exchange in erythrocytes, and Semaphorin interactions: ANIA_06520, fcyB, ANIA_10463, ANIA_03862, ANIA_07347, ANIA_05294, ANIA_10313, ANIA_10131, azgA, ANIA_05909, pyrG, uapC, uaY, uapA, ANIA_08920, ANIA_08418, ANIA_06386, cbr1, ANIA_05884, ANIA_05828, ANIA_05581, ANIA_04603, ANIA_03605, ANIA_03051, sld2, cpa-1, ANIA_02069, ANIA_01823, ANIA_01184, ANIA_00919, mcr1, ANIA_00030
Mixed, incl. O2/CO2 exchange in erythrocytes, and Semaphorin interactions: ANIA_06520, fcyB, ANIA_10463, ANIA_07347, ANIA_05294, ANIA_10313, ANIA_10131, azgA, ANIA_05909, pyrG, uapC, uaY, uapA, ANIA_08920, ANIA_08418, ANIA_06386, ANIA_05884, ANIA_05581, ANIA_04603, ANIA_03605, ANIA_03051, sld2, cpa-1, ANIA_01823, ANIA_01184, ANIA_00919, ANIA_00030
Mixed, incl. De novo UMP biosynthetic process, and Semaphorin interactions: ANIA_05294, ANIA_10313, ANIA_10131, ANIA_05909, pyrG, ANIA_08418, ANIA_06386, ANIA_05884, ANIA_05581, ANIA_03605, ANIA_03051, sld2, cpa-1, ANIA_01823, ANIA_01184, ANIA_00919, ANIA_00030
De novo UMP biosynthetic process, and Hydantoinase/dihydropyrimidinase: ANIA_10313, ANIA_10131, ANIA_05909, pyrG, ANIA_08418, ANIA_05884, sld2, cpa-1, ANIA_01823, ANIA_01184, ANIA_00919
De novo UMP biosynthetic process, and Got1/Sft2-like family: ANIA_10313, ANIA_10131, ANIA_05909, pyrG, ANIA_05884, cpa-1
Permease family, and Allantoin catabolic process: fcyB, azgA, uapC, uaY, uapA, ANIA_04603
NADH:cytochrome b5 reductase-like, and Cytochrome b5, heme-binding site: ANIA_03862, cbr1, ANIA_05828, ANIA_02069, mcr1
Mixed, incl. Beta-glucuronidase activity, and Ascospore wall: ANIA_11501, ANIA_00783, ANIA_03354, ANIA_03200, ANIA_01261, ANIA_01107
Purine nucleoside monophosphate metabolic process, and Purine nucleoside metabolic process: ANIA_06490, ANIA_06541, ANIA_10753, ANIA_03626, ANIA_03964, ANIA_10476, ANIA_11238, ANIA_04636, ANIA_04464, AN8861, ANIA_05655, ANIA_05492, ANIA_10661, ANIA_08872, AN10230, ANIA_00662, ANIA_09402, ANIA_09261, ANIA_09083, ANIA_08121, ANIA_07403, ANIA_07292, ANIA_06621, ANIA_06209, ANIA_05939, ANIA_05716, gua1, ANIA_05564, ANIA_05183, ANIA_05173, ANIA_04739, ANIA_04572, ANIA_04011, ANIA_02494, ANIA_02272, ANIA_02144, ANIA_01012, adB, aah1
Purine nucleoside monophosphate biosynthetic process, and Ham1 family: ANIA_06490, ANIA_06541, ANIA_10753, ANIA_03626, ANIA_03964, ANIA_04636, ANIA_04464, AN8861, ANIA_08872, ANIA_09261, ANIA_09083, ANIA_08121, ANIA_07403, ANIA_06621, ANIA_06209, ANIA_05939, gua1, ANIA_04739, ANIA_04011, ANIA_02494, ANIA_02272, ANIA_02144, adB, aah1
Purine salvage, and Purine biosynthesis: ANIA_06490, ANIA_03964, ANIA_04464, AN8861, ANIA_08872, ANIA_09083, ANIA_06209, ANIA_05939, gua1, ANIA_02494, ANIA_02272, adB, aah1
AMP metabolic process: ANIA_04464, ANIA_08872, ANIA_06209, ANIA_05939, adB
De novo IMP biosynthetic process, and Protein maturation by nickel ion transfer: ANIA_06541, ANIA_10753, ANIA_03626, ANIA_04636, ANIA_09261, ANIA_08121, ANIA_07403, ANIA_04739, ANIA_04011, ANIA_02144
De novo IMP biosynthetic process: ANIA_06541, ANIA_10753, ANIA_03626, ANIA_08121, ANIA_04739
Recycling of eIF2:GDP: ANIA_10459, ANIA_04470, ANIA_01344, ANIA_06864, ANIA_03156, ANIA_00978, ANIA_00167
Mixed, incl. Pyrimidine catabolism, and Nucleoside biosynthetic process: ANIA_10476, ANIA_11238, ANIA_05655, ANIA_05492, ANIA_10661, AN10230, ANIA_00662, ANIA_09402, ANIA_07292, ANIA_05716, ANIA_05564, ANIA_05183, ANIA_05173, ANIA_04572, ANIA_01012
Mixed, incl. IMP dehydrogenase activity, and Nucleoside biosynthetic process: ANIA_10476, ANIA_11238, ANIA_05492, AN10230, ANIA_00662, ANIA_07292, ANIA_05716, ANIA_05564, ANIA_05183, ANIA_01012
IMP dehydrogenase activity, and Purine-nucleoside phosphorylase activity: ANIA_10476, ANIA_11238, AN10230, ANIA_07292, ANIA_01012
Interconversion of nucleotide di- and triphosphates, and Pyrimidine-containing compound salvage: ANIA_08213, ANIA_07028, ANIA_07502, ANIA_10643, ANIA_05155, ANIA_11146, ANIA_10186, ANIA_10188, ANIA_09471, ANIA_08869, ANIA_08860, ANIA_08549, ANIA_08214, ANIA_07996, ANIA_07429, ANIA_07371, ANIA_06100, galA, ANIA_05141, adk1, ANIA_04380, ANIA_04338, ANIA_04258, ANIA_04093, ANIA_02133, ANIA_00474, ANIA_00271, ADK2, ANIA_00067, swoH
Interconversion of nucleotide di- and triphosphates, and UMP salvage: ANIA_07502, ANIA_10643, ANIA_10186, ANIA_10188, ANIA_08869, ANIA_08860, ANIA_08549, ANIA_07371, ANIA_06100, ANIA_05141, adk1, ANIA_04380, ANIA_04338, ANIA_04258, ANIA_02133, ANIA_00474, ADK2, ANIA_00067, swoH
Nucleoside monophosphate kinase activity, and Ribonucleoside-diphosphate reductase complex: ANIA_10186, ANIA_10188, ANIA_08860, ANIA_07371, ANIA_06100, adk1, ANIA_04380, ANIA_04338, ADK2, ANIA_00067, swoH
ADP biosynthetic process, and Ribonucleoside-diphosphate reductase complex: adk1, ANIA_04380, ADK2, ANIA_00067, swoH
UMP salvage: ANIA_07502, ANIA_08869, ANIA_04258, ANIA_02133, ANIA_00474
